AGORA2 Klebsiella michiganensis MGH87, a genome-scale metabolic model of Klebsiella michiganensis MGH87: subsystems with one or two reactions
Reactions are grouped by the subsystem they have in other AGORA2 strains.

- 1-Hydroxy-2-naphthoate + 2 H+ + NADH + O2 -> 1,2-Naphthalenediol + CO2 + H2O + NAD+ in the cytoplasm. Salicylate hydroxylase (EC 1.14.13.1), encoded by Klebsiella_michiganensis_MGH87__.RAST.CDS.1068.
- H+ + NADH + O2 + Salicylic acid, o-Hydroxybenzoic acid -> Catechol + CO2 + H2O + NAD+ in the cytoplasm. salicylate,NADH:oxygen oxidoreductase (1-hydroxylating, decarboxylating) (EC 1.14.13.1), encoded by Klebsiella_michiganensis_MGH87__.RAST.CDS.1068.
Subsystem: Polycyclic aromatic hydrocarbon degradation

- 3-hydroxypropanoyl-CoA(4-) <-> H2O + acryloyl-CoA(4-) in the cytoplasm. 3-Hydroxypropionyl-CoA hydro-lyase, encoded by Klebsiella_michiganensis_MGH87__.RAST.CDS.5774 or Klebsiella_michiganensis_MGH87__.RAST.CDS.4347.
Subsystem: Carbon fixation pathways in prokaryotes

- 4-nitrophenyl phosphate(2-) + H2O -> H+ + phosphate + 4-Hydroxynitrobenzene, p-Nitrophenol in the cytoplasm. 4-Nitrophenyl phosphate phosphohydrolase (EC 3.1.3.1, 3.1.3.2, 3.1.3.41), encoded by Klebsiella_michiganensis_MGH87__.RAST.CDS.169.
Subsystem: Aminobenzoate degradation

- (2-Aminoethyl)phosphonate + Pyruvate -> L-alanine + Phosphonoacetaldehyde in the cytoplasm. 2 aminoethylphosphonate pyruvate transaminase (EC 2.6.1.37), encoded by Klebsiella_michiganensis_MGH87__.RAST.CDS.4168.
Subsystem: Phosphonate and phosphinate metabolism

- H2O + Isochorismate -> 2,3-Dihydro-2,3-dihydroxybenzoate + Pyruvate in the cytoplasm. isochorismatase (EC 3.3.2.1), encoded by Klebsiella_michiganensis_MGH87__.RAST.CDS.567 or Klebsiella_michiganensis_MGH87__.RAST.CDS.157.
- 2,3-Dihydro-2,3-dihydroxybenzoate + NAD+ <-> 2,3-Dihydroxybenzoate + H+ + NADH in the cytoplasm. 2,3-dihydro-2,3-dihydroxybenzoate dehydrogenase (EC 1.3.1.28), encoded by Klebsiella_michiganensis_MGH87__.RAST.CDS.568.
Subsystem: Biosynthesis of siderophore group nonribosomal peptides

- dTTP + D-Glucose 1-phosphate + H+ -> dTDP-glucose(2-) + Diphosphate in the cytoplasm. Glucose-1-Phosphate Thymidylyltransferase (EC 2.7.7.24), encoded by Klebsiella_michiganensis_MGH87__.RAST.CDS.4294.
- dTDP-glucose(2-) -> dTDP-4-dehydro-6-deoxy-alpha-D-glucose(2-) + H2O in the cytoplasm. DTDPglucose 4, 6-Dehydratase (EC 4.2.1.46), encoded by Klebsiella_michiganensis_MGH87__.RAST.CDS.4293 or Klebsiella_michiganensis_MGH87__.RAST.CDS.5444.
Subsystem: Nucleotide sugar metabolism

- L-Glutamyl-tRNA(Glu) + H+ + NADPH -> L-Glutamate 1-semialdehyde + NADP+ + tRNA (Glu) in the cytoplasm. glutamyl-tRNA reductase (EC 1.2.1.70), encoded by Klebsiella_michiganensis_MGH87__.RAST.CDS.2502.
- ATP + L-glutamate + tRNA (Glu) -> AMP + L-Glutamyl-tRNA(Glu) + Diphosphate in the cytoplasm. Glutamyl-tRNA synthetase (EC 6.1.1.17), encoded by Klebsiella_michiganensis_MGH87__.RAST.CDS.5854.
Subsystem: tRNA Charging

- CO2 + H2O <-> H+ + Bicarbonate in the cytoplasm. Carboxylic Acid Dissociation (EC 4.2.1.1), encoded by Klebsiella_michiganensis_MGH87__.RAST.CDS.5058 or Klebsiella_michiganensis_MGH87__.RAST.CDS.3582 or Klebsiella_michiganensis_MGH87__.RAST.CDS.2298.
Subsystem: Miscellaneous

- ATP [cytoplasm] + H2O [cytoplasm] + potassium [periplasm] -> ADP [cytoplasm] + H+ [periplasm] + potassium [cytoplasm] + phosphate [cytoplasm]. H+/K+ Gastric/Non-Gastric P-ATPase And ABC ATPase, periplasmatic (EC 3.6.3.10, 3.6.3.12), no gene assigned.
- 2 H+ [periplasm] + NADH [cytoplasm] + NADP+ [cytoplasm] -> 2 H+ [cytoplasm] + NAD+ [cytoplasm] + NADPH [cytoplasm]. NAD(P) transhydrogenase, periplasmatic (EC 1.6.1.1), no gene assigned.
Subsystem: Drug metabolism

- Isopentenyl diphosphate <-> Dimethylallyl diphosphate in the cytoplasm. Isopentenyl-Diphosphate D-Isomerase (EC 5.3.3.2), encoded by Klebsiella_michiganensis_MGH87__.RAST.CDS.3013.
Subsystem: Squalene and cholesterol synthesis

- H2O + Phosphonoacetaldehyde -> Acetaldehyde + phosphate in the cytoplasm. phosphonoacetaldehyde hydrolase (EC 3.11.1.1), encoded by Klebsiella_michiganensis_MGH87__.RAST.CDS.4167.
Subsystem: Aminophosphonate metabolism

- H2O + Diphosphate -> H+ + 2 phosphate in the cytoplasm. Inorganic Diphosphatase (EC 3.6.1.1), encoded by Klebsiella_michiganensis_MGH87__.RAST.CDS.1773 or Klebsiella_michiganensis_MGH87__.RAST.CDS.4653.
Subsystem: Oxidative phosphorylation

- ATP + Lipoate <-> lipoyl-AMP(1-) + Diphosphate in the cytoplasm. RE1944 (EC 2.3.1.65), encoded by Klebsiella_michiganensis_MGH87__.RAST.CDS.5383 or Klebsiella_michiganensis_MGH87__.RAST.CDS.4884 or Klebsiella_michiganensis_MGH87__.RAST.CDS.4883.
Subsystem: Lipoate metabolism

- ATP + H2O + Selenide -> AMP + phosphate + Selenophosphate in the cytoplasm. Selenophosphate Synthase (EC 2.7.9.3), encoded by Klebsiella_michiganensis_MGH87__.RAST.CDS.1341.
Subsystem: Selenoamino acid metabolism